Fatty acid beta-oxidation in Ramlibacter tataouinensis TTB310

Class: Lipid metabolism. Proteins placed by automatic annotation (unreviewed entries).

Member: 3-hydroxyacyl-CoA dehydrogenase (EC 1.1.1.35). Genes: Rta_20050 (F5XXW2), Rta_09140 (F5XZ11)
  a (3S)-3-hydroxyacyl-CoA + NAD(+) = a 3-oxoacyl-CoA + NADH + H(+) [RHEA:22432]
Other members. Genes: Rta_05980 (F5XWA6)
